Tetrahydrofolate interconversion in Nocardioides terrae

Class: One-carbon metabolism. Proteins placed by automatic annotation (unreviewed entries).

Member: glycine hydroxymethyltransferase (EC 2.1.2.1). Genes: glyA (SAMN04487968_107164, A0A1I1K496)
  (6R)-5,10-methylene-5,6,7,8-tetrahydrofolate + glycine + H2O = (6S)-5,6,7,8-tetrahydrofolate + L-serine [RHEA:15481]
Member: methylenetetrahydrofolate reductase (NADH) (EC 1.5.1.54); methylenetetrahydrofolate reductase [NAD(P)H] (EC 1.5.1.20). Genes: SAMN04487968_103210 (A0A1I1G786)
  (6S)-5-methyl-5,6,7,8-tetrahydrofolate + NAD(+) = (6R)-5,10-methylene-5,6,7,8-tetrahydrofolate + NADH + H(+) [RHEA:19821]
Member: methenyltetrahydrofolate cyclohydrolase (EC 3.5.4.9); methylenetetrahydrofolate dehydrogenase (NADP(+)) (EC 1.5.1.5). Genes: folD (SAMN04487968_11098, A0A1I1LK67)
  (6R)-5,10-methenyltetrahydrofolate + H2O = (6R)-10-formyltetrahydrofolate + H(+) [RHEA:23700]
  (6R)-5,10-methylene-5,6,7,8-tetrahydrofolate + NADP(+) = (6R)-5,10-methenyltetrahydrofolate + NADPH [RHEA:22812]
